Starch and sucrose metabolism in Actinoplanes derwentensis DSM 43941
Subsystem of EMBL GEMs Actinoplanes derwentensis DSM 43941, a genome-scale metabolic model of Actinoplanes derwentensis DSM 43941. It holds 4 reactions and 6 genes.
The model file names no subsystems; reactions are grouped by the subsystem or pathway that their identifiers have in BiGG, VMH, KEGG or MetaCyc, so a group may be only a fragment of its pathway.

1. Beta-glucosidase (BGLA), EC 3.2.1.74
   H2O + Cellobiose -> 2 D-Glucose  (cytosol)
   Genes: WP_092546686.1 or WP_092557286.1

2. Beta-glucoside kinase (BGLK)
   ATP + H2O + Cellobiose -> ADP + D-Glucose 6-phosphate + D-Glucose + H+  (cytosol)
   Genes: WP_092553189.1

3. Alpha glucosidase (MALT), EC 3.2.1.20
   H2O + Maltose -> 2 D-Glucose  (cytosol)
   Genes: WP_092547609.1 or WP_092554551.1

4. Maltose phosphorylase (MPL), EC 2.4.1.8
   Maltose + Phosphate -> D-Glucose + Beta D Glucose 1 phosphate  (cytosol)
   Genes: WP_092549288.1

Genes: WP_092546686.1, WP_092557286.1, WP_092553189.1, WP_092547609.1, WP_092554551.1, WP_092549288.1